74940 (GEMsforTrophicLevels): Beta oxidation of even-chain fatty acids (mitochondrial)
Organism: Oncorhynchus tshawytscha
59 reactions and 19 genes.

1. Medium-Chain Acyl Coenzyme A Dehydrogenase, EC 1.3.8.7, 1.3.8.8, 1.3.8.9, 1.3.99.-
   docosanoyl-CoA + FAD -> (2E)-docosenoyl-CoA + FADH2  (mitochondria)
   Genes: acadl or ENSOTSG00005004127 or acadvl or acad9 or ENSOTSG00005039816

2. Enoyl Coenzyme A Hydratase, EC 4.2.1.17
   (2E)-docosenoyl-CoA + H2O -> 3-hydroxydocosanoyl-CoA  (mitochondria)
   Genes: (LOC112256902 or hadhab) and ehhadh and echs1

3. 3-Hydroxyacyl Coenzyme A Dehydrogenase, EC 1.1.1.35, 1.1.1.211
   3-hydroxydocosanoyl-CoA + NAD+ -> 3-oxodocosanoyl-CoA + H+ + NADH  (mitochondria)
   Genes: (LOC112256902 or hadhab) and (ENSOTSG00005019584 or ENSOTSG00005024468) and hsd17b10

4. Acetyl Coenzyme A C-Acyltransferase, EC 2.3.1.16, 1.1.1.211
   3-oxodocosanoyl-CoA + CoA -> acetyl-CoA + eicosanoyl-CoA  (mitochondria)
   Genes: (LOC112256902 or hadhab) and (acaa2 or LOC112248600) and hadhb

5. Medium-Chain Acyl Coenzyme A Dehydrogenase, EC 1.3.8.7, 1.3.8.8, 1.3.8.9, 1.3.99.-
   eicosanoyl-CoA + FAD -> (2E)-eicosenoyl-CoA + FADH2  (mitochondria)
   Genes: acadl or ENSOTSG00005004127 or acadvl or acad9 or ENSOTSG00005039816

6. Enoyl Coenzyme A Hydratase, EC 4.2.1.17
   (2E)-eicosenoyl-CoA + H2O -> 3-hydroxyeicosanoyl-CoA  (mitochondria)
   Genes: (LOC112256902 or hadhab) and ehhadh and echs1

7. 3-Hydroxyacyl Coenzyme A Dehydrogenase, EC 1.1.1.35, 1.1.1.211
   3-hydroxyeicosanoyl-CoA + NAD+ -> 3-oxoeicosanoyl-CoA + H+ + NADH  (mitochondria)
   Genes: (LOC112256902 or hadhab) and (ENSOTSG00005019584 or ENSOTSG00005024468) and hsd17b10

8. Acetyl Coenzyme A C-Acyltransferase, EC 2.3.1.16, 1.1.1.211
   3-oxoeicosanoyl-CoA + CoA -> acetyl-CoA + stearoyl-CoA  (mitochondria)
   Genes: (LOC112256902 or hadhab) and (acaa2 or LOC112248600) and hadhb

9. Medium-Chain Acyl Coenzyme A Dehydrogenase, EC 1.3.8.7, 1.3.8.8, 1.3.8.9, 1.3.99.-
   FAD + stearoyl-CoA -> (2E)-octadecenoyl-CoA + FADH2  (mitochondria)
   Genes: acadl or ENSOTSG00005004127 or acadvl or acad9 or ENSOTSG00005039816

10. Enoyl Coenzyme A Hydratase, EC 4.2.1.17
   (2E)-octadecenoyl-CoA + H2O -> 3-hydroxyoctadecanoyl-CoA  (mitochondria)
   Genes: (LOC112256902 or hadhab) and ehhadh and echs1

11. 3-Hydroxyacyl Coenzyme A Dehydrogenase, EC 1.1.1.35, 1.1.1.211
   3-hydroxyoctadecanoyl-CoA + NAD+ -> 3-oxooctadecanoyl-CoA + H+ + NADH  (mitochondria)
   Genes: (LOC112256902 or hadhab) and (ENSOTSG00005019584 or ENSOTSG00005024468) and hsd17b10

12. HMR_3118, EC 2.3.1.16, 1.1.1.211
   3-oxooctadecanoyl-CoA + CoA -> acetyl-CoA + palmitoyl-CoA  (mitochondria)
   Genes: (LOC112256902 or hadhab) and (acaa2 or LOC112248600) and hadhb

13. HMR_3121, EC 1.3.8.7, 1.3.8.8, 1.3.8.9, 1.3.99.-
   FAD + palmitoyl-CoA -> (2E)-hexadecenoyl-CoA + FADH2  (mitochondria)
   Genes: acadl or ENSOTSG00005004127 or acadvl or acad9 or ENSOTSG00005039816
   Evidence: PMID 13295225, 1540149

14. HMR_3122, EC 4.2.1.17
   (2E)-hexadecenoyl-CoA + H2O -> (S)-3-hydroxyhexadecanoyl-CoA  (mitochondria)
   Genes: (LOC112256902 or hadhab) and ehhadh and echs1
   Evidence: PMID 8012501, 8188243, 1550553

15. HMR_3123, EC 1.1.1.35, 1.1.1.211
   (S)-3-hydroxyhexadecanoyl-CoA + NAD+ -> 3-oxopalmitoyl-CoA + H+ + NADH  (mitochondria)
   Genes: (LOC112256902 or hadhab) and (ENSOTSG00005019584 or ENSOTSG00005024468) and hsd17b10
   Evidence: PMID 10231530, 10329704, 1550553, 1651711, 7150615, 8188243, 8687463, 9553139

16. HMR_3125, EC 2.3.1.16, 1.1.1.211
   3-oxopalmitoyl-CoA + CoA -> acetyl-CoA + myristoyl-CoA  (mitochondria)
   Genes: (LOC112256902 or hadhab) and (acaa2 or LOC112248600) and hadhb
   Evidence: PMID 10706581, 1121274, 1679347, 3194209, 6378901, 8241273

17. Medium-Chain Acyl Coenzyme A Dehydrogenase, EC 1.3.8.7, 1.3.8.8, 1.3.8.9, 1.3.99.-
   FAD + myristoyl-CoA -> (2E)-tetradecenoyl-CoA + FADH2  (mitochondria)
   Genes: acadl or ENSOTSG00005004127 or acadvl or acad9 or ENSOTSG00005039816
   Evidence: PMID 13295225, 1540149

18. HMR_3129, EC 4.2.1.17
   (2E)-tetradecenoyl-CoA + H2O -> (S)-3-hydroxytetradecanoyl-CoA  (mitochondria)
   Genes: (LOC112256902 or hadhab) and ehhadh and echs1
   Evidence: PMID 8012501, 8188243, 1550553

19. HMR_3130, EC 1.1.1.35, 1.1.1.211
   (S)-3-hydroxytetradecanoyl-CoA + NAD+ -> 3-oxotetradecanoyl-CoA + H+ + NADH  (mitochondria)
   Genes: (LOC112256902 or hadhab) and (ENSOTSG00005019584 or ENSOTSG00005024468) and hsd17b10
   Evidence: PMID 10231530, 10329704, 1550553, 1651711, 7150615, 8188243, 8687463, 9553139

20. HMR_3132, EC 2.3.1.16, 1.1.1.211
   3-oxotetradecanoyl-CoA + CoA -> acetyl-CoA + lauroyl-CoA  (mitochondria)
   Genes: (LOC112256902 or hadhab) and (acaa2 or LOC112248600) and hadhb
   Evidence: PMID 1121274, 1679347, 3194209, 6378901, 8241273, 1550553

21. HMR_3135, EC 1.3.8.7, 1.3.8.8, 1.3.8.9, 1.3.99.-
   FAD + lauroyl-CoA -> (2E)-dodecenoyl-CoA + FADH2  (mitochondria)
   Genes: acadl or ENSOTSG00005004127 or acadvl or acad9 or ENSOTSG00005039816
   Evidence: PMID 13295225, 1540149

22. HMR_3136, EC 4.2.1.17
   (2E)-dodecenoyl-CoA + H2O -> (S)-3-hydroxydodecanoyl-CoA  (mitochondria)
   Genes: (LOC112256902 or hadhab) and ehhadh and echs1
   Evidence: PMID 8012501, 8188243, 13295248

23. HMR_3137, EC 1.1.1.35, 1.1.1.211
   (S)-3-hydroxydodecanoyl-CoA + NAD+ -> 3-oxododecanoyl-CoA + H+ + NADH  (mitochondria)
   Genes: (LOC112256902 or hadhab) and (ENSOTSG00005019584 or ENSOTSG00005024468) and hsd17b10
   Evidence: PMID 10231530, 10329704, 1550553, 1651711, 7150615, 8188243, 8687463, 9553139

24. HMR_3139, EC 2.3.1.16, 1.1.1.211
   3-oxododecanoyl-CoA + CoA -> acetyl-CoA + decanoyl-CoA  (mitochondria)
   Genes: (LOC112256902 or hadhab) and (acaa2 or LOC112248600) and hadhb
   Evidence: PMID 1121274, 1679347, 3194209, 6378901, 8241273, 1550553

25. HMR_3142, EC 1.3.8.7, 1.3.99.-
   decanoyl-CoA + FAD -> (2E)-decenoyl-CoA + FADH2  (mitochondria)
   Genes: ENSOTSG00005004127 or acad9 or ENSOTSG00005039816
   Evidence: PMID 13295225, 3597357

26. HMR_3143, EC 4.2.1.17
   (2E)-decenoyl-CoA + H2O -> (S)-hydroxydecanoyl-CoA  (mitochondria)
   Genes: (LOC112256902 or hadhab) and ehhadh and echs1
   Evidence: PMID 8012501, 8188243, 13295248

27. HMR_3144, EC 1.1.1.35, 1.1.1.211
   (S)-hydroxydecanoyl-CoA + NAD+ -> 3-oxodecanoyl-CoA + H+ + NADH  (mitochondria)
   Genes: (LOC112256902 or hadhab) and (ENSOTSG00005019584 or ENSOTSG00005024468) and hsd17b10
   Evidence: PMID 10231530, 10329704, 1550553, 1651711, 7150615, 8188243, 8687463, 9553139

28. HMR_3146, EC 2.3.1.16, 1.1.1.211
   3-oxodecanoyl-CoA + CoA -> acetyl-CoA + octanoyl-CoA  (mitochondria)
   Genes: (LOC112256902 or hadhab) and (acaa2 or LOC112248600) and hadhb
   Evidence: PMID 1121274, 1679347, 3194209, 6378901, 8241273, 1550553

29. Medium-Chain Acyl Coenzyme A Dehydrogenase, EC 1.3.8.7, 1.3.99.-
   FAD + octanoyl-CoA -> (2E)-octenoyl-CoA + FADH2  (mitochondria)
   Genes: ENSOTSG00005004127 or acad9 or ENSOTSG00005039816
   Evidence: PMID 13295225, 3597357

30. HMR_3150, EC 4.2.1.17
   (2E)-octenoyl-CoA + H2O -> (S)-hydroxyoctanoyl-CoA  (mitochondria)
   Genes: (LOC112256902 or hadhab) and ehhadh and echs1
   Evidence: PMID 8012501, 8188243, 13295248

31. HMR_3151, EC 1.1.1.35, 1.1.1.211
   (S)-hydroxyoctanoyl-CoA + NAD+ -> 3-oxooctanoyl-CoA + H+ + NADH  (mitochondria)
   Genes: (LOC112256902 or hadhab) and (ENSOTSG00005019584 or ENSOTSG00005024468) and hsd17b10
   Evidence: PMID 10231530, 10329704, 1550553, 1651711, 7150615, 8188243, 8687463, 9553139

32. HMR_3153, EC 2.3.1.16, 1.1.1.211
   3-oxooctanoyl-CoA + CoA -> acetyl-CoA + hexanoyl-CoA  (mitochondria)
   Genes: (LOC112256902 or hadhab) and (acaa2 or LOC112248600) and hadhb
   Evidence: PMID 1121274, 1679347, 3194209, 6378901, 8241273, 1550553

33. HMR_3156, EC 1.3.8.5
   FAD + hexanoyl-CoA -> (2E)-hexenoyl-CoA + FADH2  (mitochondria)
   Genes: ENSOTSG00005018127 or ENSOTSG00005018419 or ENSOTSG00005024490
   Evidence: PMID 13295225, 3597357

34. HMR_3157, EC 4.2.1.17
   (2E)-hexenoyl-CoA + H2O -> (S)-hydroxyhexanoyl-CoA  (mitochondria)
   Genes: (LOC112256902 or hadhab) and ehhadh and echs1
   Evidence: PMID 8012501, 8188243

35. HMR_3158, EC 1.1.1.35, 1.1.1.211
   (S)-hydroxyhexanoyl-CoA + NAD+ -> 3-oxohexanoyl-CoA + H+ + NADH  (mitochondria)
   Genes: (LOC112256902 or hadhab) and (ENSOTSG00005019584 or ENSOTSG00005024468) and hsd17b10
   Evidence: PMID 10231530, 10329704, 1550553, 1651711, 7150615, 8188243, 8687463, 9553139

36. HMR_3160, EC 2.3.1.16, 1.1.1.211
   3-oxohexanoyl-CoA + CoA -> acetyl-CoA + butyryl-CoA  (mitochondria)
   Genes: (LOC112256902 or hadhab) and (acaa2 or LOC112248600) and hadhb
   Evidence: PMID 10806397, 1121274, 1679347, 1735445, 1979337, 2048733, 3194209, 6378901, 8241273, 1550553

37. Enoyl Coenzyme A Hydratase, EC 4.2.1.17, 1.1.1.35, 1.1.1.211, 1.3.8.7, 1.3.8.8, 1.3.8.9, 2.3.1.16
   (9E)-tetradecenoyl-CoA + 6 CoA + 5 FAD + 6 H2O + 6 NAD+ -> 7 acetyl-CoA + 5 FADH2 + 6 H+ + 6 NADH  (mitochondria)
   Genes: acadl or ENSOTSG00005004127 or acadvl or LOC112256902 or hsd17b10 or acaa2 or hadhb or acad9 or LOC112248600 or ENSOTSG00005019584 or acaa1 or ENSOTSG00005024468 or hadhab or ENSOTSG00005039816 or echs1

38. Enoyl Coenzyme A Hydratase, EC 4.2.1.17, 1.1.1.35, 1.1.1.211, 1.3.8.7, 1.3.8.8, 1.3.8.9, 2.3.1.16
   (13Z)-octadecenoyl-CoA + 8 CoA + 7 FAD + 8 H2O + 8 NAD+ -> 9 acetyl-CoA + 7 FADH2 + 8 H+ + 8 NADH  (mitochondria)
   Genes: acadl or ENSOTSG00005004127 or acadvl or LOC112256902 or hsd17b10 or acaa2 or hadhb or acad9 or LOC112248600 or ENSOTSG00005019584 or acaa1 or ENSOTSG00005024468 or hadhab or ENSOTSG00005039816 or echs1

39. Enoyl Coenzyme A Hydratase, EC 4.2.1.17, 1.1.1.35, 1.1.1.211, 1.3.8.7, 1.3.8.8, 1.3.8.9, 2.3.1.16
   (9E)-octadecenoyl-CoA + 8 CoA + 7 FAD + 8 H2O + 8 NAD+ -> 9 acetyl-CoA + 7 FADH2 + 8 H+ + 8 NADH  (mitochondria)
   Genes: acadl or ENSOTSG00005004127 or acadvl or LOC112256902 or hsd17b10 or acaa2 or hadhb or acad9 or LOC112248600 or ENSOTSG00005019584 or acaa1 or ENSOTSG00005024468 or hadhab or ENSOTSG00005039816 or echs1

40. Enoyl Coenzyme A Hydratase, EC 4.2.1.17, 1.1.1.35, 1.1.1.211, 1.3.8.7, 1.3.8.8, 1.3.8.9, 2.3.1.16
   (7Z)-octadecenoyl-CoA + 8 CoA + 7 FAD + 8 H2O + 8 NAD+ -> 9 acetyl-CoA + 7 FADH2 + 8 H+ + 8 NADH  (mitochondria)
   Genes: acadl or ENSOTSG00005004127 or acadvl or LOC112256902 or hsd17b10 or acaa2 or hadhb or acad9 or LOC112248600 or ENSOTSG00005019584 or acaa1 or ENSOTSG00005024468 or hadhab or ENSOTSG00005039816 or echs1

41. Enoyl Coenzyme A Hydratase, EC 4.2.1.17, 1.1.1.35, 1.1.1.211, 1.3.8.7, 1.3.8.8, 1.3.8.9, 2.3.1.16
   (6Z,9Z)-octadecadienoyl-CoA + 8 CoA + 6 FAD + 8 H2O + 8 NAD+ -> 9 acetyl-CoA + 6 FADH2 + 8 H+ + 8 NADH  (mitochondria)
   Genes: acadl or ENSOTSG00005004127 or acadvl or LOC112256902 or hsd17b10 or acaa2 or hadhb or acad9 or LOC112248600 or ENSOTSG00005019584 or acaa1 or ENSOTSG00005024468 or hadhab or ENSOTSG00005039816 or echs1

42. Enoyl Coenzyme A Hydratase, EC 4.2.1.17, 1.1.1.35, 1.1.1.211, 1.3.8.7, 1.3.8.8, 1.3.8.9, 2.3.1.16
   9-eicosenoyl-CoA + 9 CoA + 8 FAD + 9 H2O + 9 NAD+ -> 10 acetyl-CoA + 8 FADH2 + 9 H+ + 9 NADH  (mitochondria)
   Genes: acadl or ENSOTSG00005004127 or acadvl or LOC112256902 or hsd17b10 or acaa2 or hadhb or acad9 or LOC112248600 or ENSOTSG00005019584 or acaa1 or ENSOTSG00005024468 or hadhab or ENSOTSG00005039816 or echs1

43. Enoyl Coenzyme A Hydratase, EC 4.2.1.17, 1.1.1.35, 1.1.1.211, 1.3.8.7, 1.3.8.8, 1.3.8.9, 2.3.1.16
   (8Z,11Z)-eicosadienoyl-CoA + 9 CoA + 7 FAD + 9 H2O + 9 NAD+ -> 10 acetyl-CoA + 7 FADH2 + 9 H+ + 9 NADH  (mitochondria)
   Genes: acadl or ENSOTSG00005004127 or acadvl or LOC112256902 or hsd17b10 or acaa2 or hadhb or acad9 or LOC112248600 or ENSOTSG00005019584 or acaa1 or ENSOTSG00005024468 or hadhab or ENSOTSG00005039816 or echs1

44. Enoyl Coenzyme A Hydratase, EC 4.2.1.17, 1.1.1.35, 1.1.1.211, 1.3.8.7, 1.3.8.8, 1.3.8.9, 2.3.1.16
   (5Z,8Z,11Z)-eicosatrienoyl-CoA + 9 CoA + 6 FAD + 9 H2O + 9 NAD+ -> 10 acetyl-CoA + 6 FADH2 + 9 H+ + 9 NADH  (mitochondria)
   Genes: acadl or ENSOTSG00005004127 or acadvl or LOC112256902 or hsd17b10 or acaa2 or hadhb or acad9 or LOC112248600 or ENSOTSG00005019584 or acaa1 or ENSOTSG00005024468 or hadhab or ENSOTSG00005039816 or echs1

45. Enoyl Coenzyme A Hydratase, EC 4.2.1.17, 1.1.1.35, 1.1.1.211, 1.3.8.7, 1.3.8.8, 1.3.8.9, 2.3.1.16
   (11Z)-docosenoyl-CoA + 10 CoA + 9 FAD + 10 H2O + 10 NAD+ -> 11 acetyl-CoA + 9 FADH2 + 10 H+ + 10 NADH  (mitochondria)
   Genes: acadl or ENSOTSG00005004127 or acadvl or LOC112256902 or hsd17b10 or acaa2 or hadhb or acad9 or LOC112248600 or ENSOTSG00005019584 or acaa1 or ENSOTSG00005024468 or hadhab or ENSOTSG00005039816 or echs1

46. Enoyl Coenzyme A Hydratase, EC 4.2.1.17, 1.1.1.35, 1.1.1.211, 1.3.8.7, 1.3.8.8, 1.3.8.9, 2.3.1.16
   (7Z,10Z,13Z,16Z)-docosatetraenoyl-CoA + 10 CoA + 6 FAD + 10 H2O + 10 NAD+ -> 11 acetyl-CoA + 6 FADH2 + 10 H+ + 10 NADH  (mitochondria)
   Genes: acadl or ENSOTSG00005004127 or acadvl or LOC112256902 or hsd17b10 or acaa2 or hadhb or acad9 or LOC112248600 or ENSOTSG00005019584 or acaa1 or ENSOTSG00005024468 or hadhab or ENSOTSG00005039816 or echs1

47. Enoyl Coenzyme A Hydratase, EC 4.2.1.17, 1.1.1.35, 1.1.1.211, 1.3.8.7, 1.3.8.8, 1.3.8.9, 2.3.1.16
   (4Z,7Z,10Z,13Z,16Z)-docosapentaenoyl-CoA + 10 CoA + 5 FAD + 10 H2O + 10 NAD+ -> 11 acetyl-CoA + 5 FADH2 + 10 H+ + 10 NADH  (mitochondria)
   Genes: acadl or ENSOTSG00005004127 or acadvl or LOC112256902 or hsd17b10 or acaa2 or hadhb or acad9 or LOC112248600 or ENSOTSG00005019584 or acaa1 or ENSOTSG00005024468 or hadhab or ENSOTSG00005039816 or echs1

48. Enoyl Coenzyme A Hydratase, EC 4.2.1.17, 1.1.1.35, 1.1.1.211, 1.3.8.7, 1.3.8.8, 1.3.8.9, 2.3.1.16
   (11Z,14Z)-eicosadienoyl-CoA + 9 CoA + 7 FAD + 9 H2O + 9 NAD+ -> 10 acetyl-CoA + 7 FADH2 + 9 H+ + 9 NADH  (mitochondria)
   Genes: acadl or ENSOTSG00005004127 or acadvl or LOC112256902 or hsd17b10 or acaa2 or hadhb or acad9 or LOC112248600 or ENSOTSG00005019584 or acaa1 or ENSOTSG00005024468 or hadhab or ENSOTSG00005039816 or echs1

49. Enoyl Coenzyme A Hydratase, EC 4.2.1.17, 1.1.1.35, 1.1.1.211, 1.3.8.7, 1.3.8.8, 1.3.8.9, 2.3.1.16
   (13Z,16Z)-docosadienoyl-CoA + 10 CoA + 8 FAD + 10 H2O + 10 NAD+ -> 11 acetyl-CoA + 8 FADH2 + 10 H+ + 10 NADH  (mitochondria)
   Genes: acadl or ENSOTSG00005004127 or acadvl or LOC112256902 or hsd17b10 or acaa2 or hadhb or acad9 or LOC112248600 or ENSOTSG00005019584 or acaa1 or ENSOTSG00005024468 or hadhab or ENSOTSG00005039816 or echs1

50. Enoyl Coenzyme A Hydratase, EC 4.2.1.17, 1.1.1.35, 1.1.1.211, 1.3.8.7, 1.3.8.8, 1.3.8.9, 2.3.1.16
   10,13,16-docosatrienoyl-CoA + 10 CoA + 7 FAD + 10 H2O + 10 NAD+ -> 11 acetyl-CoA + 7 FADH2 + 10 H+ + 10 NADH  (mitochondria)
   Genes: acadl or ENSOTSG00005004127 or acadvl or LOC112256902 or hsd17b10 or acaa2 or hadhb or acad9 or LOC112248600 or ENSOTSG00005019584 or acaa1 or ENSOTSG00005024468 or hadhab or ENSOTSG00005039816 or echs1

51. Enoyl Coenzyme A Hydratase, EC 4.2.1.17, 1.1.1.35, 1.1.1.211, 1.3.8.7, 1.3.8.8, 1.3.8.9, 2.3.1.16
   8 CoA + 5 FAD + 8 H2O + linolenoyl-CoA + 8 NAD+ -> 9 acetyl-CoA + 5 FADH2 + 8 H+ + 8 NADH  (mitochondria)
   Genes: acadl or ENSOTSG00005004127 or acadvl or LOC112256902 or hsd17b10 or acaa2 or hadhb or acad9 or LOC112248600 or ENSOTSG00005019584 or acaa1 or ENSOTSG00005024468 or hadhab or ENSOTSG00005039816 or echs1

52. Enoyl Coenzyme A Hydratase, EC 4.2.1.17, 1.1.1.35, 1.1.1.211, 1.3.8.7, 1.3.8.8, 1.3.8.9, 2.3.1.16
   (6Z,9Z,12Z,15Z)-octadecatetraenoyl-CoA + 8 CoA + 4 FAD + 8 H2O + 8 NAD+ -> 9 acetyl-CoA + 4 FADH2 + 8 H+ + 8 NADH  (mitochondria)
   Genes: acadl or ENSOTSG00005004127 or acadvl or LOC112256902 or hsd17b10 or acaa2 or hadhb or acad9 or LOC112248600 or ENSOTSG00005019584 or acaa1 or ENSOTSG00005024468 or hadhab or ENSOTSG00005039816 or echs1

53. Enoyl Coenzyme A Hydratase, EC 4.2.1.17, 1.1.1.35, 1.1.1.211, 1.3.8.7, 1.3.8.8, 1.3.8.9, 2.3.1.16
   (8Z,11Z,14Z,17Z)-eicosatetraenoyl-CoA + 9 CoA + 5 FAD + 9 H2O + 9 NAD+ -> 10 acetyl-CoA + 5 FADH2 + 9 H+ + 9 NADH  (mitochondria)
   Genes: acadl or ENSOTSG00005004127 or acadvl or LOC112256902 or hsd17b10 or acaa2 or hadhb or acad9 or LOC112248600 or ENSOTSG00005019584 or acaa1 or ENSOTSG00005024468 or hadhab or ENSOTSG00005039816 or echs1

54. Enoyl Coenzyme A Hydratase, EC 4.2.1.17, 1.1.1.35, 1.1.1.211, 1.3.8.7, 1.3.8.8, 1.3.8.9, 2.3.1.16
   (5Z,8Z,11Z,14Z,17Z)-eicosapentaenoyl-CoA + 9 CoA + 4 FAD + 9 H2O + 9 NAD+ -> 10 acetyl-CoA + 4 FADH2 + 9 H+ + 9 NADH  (mitochondria)
   Genes: acadl or ENSOTSG00005004127 or acadvl or LOC112256902 or hsd17b10 or acaa2 or hadhb or acad9 or LOC112248600 or ENSOTSG00005019584 or acaa1 or ENSOTSG00005024468 or hadhab or ENSOTSG00005039816 or echs1

55. Enoyl Coenzyme A Hydratase, EC 4.2.1.17, 1.1.1.35, 1.1.1.211, 1.3.8.7, 1.3.8.8, 1.3.8.9, 2.3.1.16
   (7Z,10Z,13Z,16Z,19Z)-docosapentaenoyl-CoA + 10 CoA + 5 FAD + 10 H2O + 10 NAD+ -> 11 acetyl-CoA + 5 FADH2 + 10 H+ + 10 NADH  (mitochondria)
   Genes: acadl or ENSOTSG00005004127 or acadvl or LOC112256902 or hsd17b10 or acaa2 or hadhb or acad9 or LOC112248600 or ENSOTSG00005019584 or acaa1 or ENSOTSG00005024468 or hadhab or ENSOTSG00005039816 or echs1

56. HMR_3430, EC 4.2.1.17, 1.1.1.35, 1.1.1.211, 1.3.8.7, 1.3.8.8, 1.3.8.9, 2.3.1.16
   (4Z,7Z,10Z,13Z,16Z,19Z)-docosahexaenoyl-CoA + 10 CoA + 4 FAD + 10 H2O + 10 NAD+ -> 11 acetyl-CoA + 4 FADH2 + 10 H+ + 10 NADH  (mitochondria)
   Genes: acadl or ENSOTSG00005004127 or acadvl or LOC112256902 or hsd17b10 or acaa2 or hadhb or acad9 or LOC112248600 or ENSOTSG00005019584 or acaa1 or ENSOTSG00005024468 or hadhab or ENSOTSG00005039816 or echs1

57. Enoyl Coenzyme A Hydratase, EC 4.2.1.17, 1.1.1.35, 1.1.1.211, 1.3.8.7, 1.3.8.8, 1.3.8.9, 2.3.1.16
   (11Z,14Z,17Z)-eicosatrienoyl-CoA + 9 CoA + 6 FAD + 9 H2O + 9 NAD+ -> 10 acetyl-CoA + 6 FADH2 + 9 H+ + 9 NADH  (mitochondria)
   Genes: acadl or ENSOTSG00005004127 or acadvl or LOC112256902 or hsd17b10 or acaa2 or hadhb or acad9 or LOC112248600 or ENSOTSG00005019584 or acaa1 or ENSOTSG00005024468 or hadhab or ENSOTSG00005039816 or echs1

58. Enoyl Coenzyme A Hydratase, EC 4.2.1.17, 1.1.1.35, 1.1.1.211, 1.3.8.7, 1.3.8.8, 1.3.8.9, 2.3.1.16
   13,16,19-docosatrienoyl-CoA + 10 CoA + 7 FAD + 10 H2O + 10 NAD+ -> 11 acetyl-CoA + 7 FADH2 + 10 H+ + 10 NADH  (mitochondria)
   Genes: acadl or ENSOTSG00005004127 or acadvl or LOC112256902 or hsd17b10 or acaa2 or hadhb or acad9 or LOC112248600 or ENSOTSG00005019584 or acaa1 or ENSOTSG00005024468 or hadhab or ENSOTSG00005039816 or echs1

59. Enoyl Coenzyme A Hydratase, EC 4.2.1.17, 1.1.1.35, 1.1.1.211, 1.3.8.7, 1.3.8.8, 1.3.8.9, 2.3.1.16
   10,13,16,19-docosatetraenoyl-CoA + 10 CoA + 6 FAD + 10 H2O + 10 NAD+ -> 11 acetyl-CoA + 6 FADH2 + 10 H+ + 10 NADH  (mitochondria)
   Genes: acadl or ENSOTSG00005004127 or acadvl or LOC112256902 or hsd17b10 or acaa2 or hadhb or acad9 or LOC112248600 or ENSOTSG00005019584 or acaa1 or ENSOTSG00005024468 or hadhab or ENSOTSG00005039816 or echs1